One carbon pool by folate - Ictalurus furcatus (blue catfish)
KEGG pathway ifu00670
Organism: Ictalurus furcatus (blue catfish) (Eukaryotes > Animals > Fishes > Siluriformes)
Derived from the reference map by orthology, which does not show that the pathway is active here.
Class: Metabolism > Metabolism of cofactors and vitamins

## C1-unit interconversion, eukaryotes (module M00141, complete in this genome)
1) Tetrahydrofolate <=> 5,10-Methylenetetrahydrofolate. 5,10-Methylenetetrahydrofolate + Glycine + H2O <=> Tetrahydrofolate + L-Serine (R00945, EC 2.1.2.1). Catalysed by glycine hydroxymethyltransferase: 128600223, 128600224, shmt2 (128614638).
2) 5,10-Methylenetetrahydrofolate <=> 5,10-Methenyltetrahydrofolate. 5,10-Methylenetetrahydrofolate + NADP+ <=> 5,10-Methenyltetrahydrofolate + NADPH (R01220, EC 1.5.1.5). Catalysed by methylenetetrahydrofolate dehydrogenase (NADP+) / methenyltetrahydrofolate cyclohydrolase / formyltetrahydrofolate synthetase: mthfd1a (128600920), mthfd1b (128612678). Alternatively: 5,10-Methylenetetrahydrofolate + NAD+ <=> 5,10-Methenyltetrahydrofolate + NADH (R01218, EC 1.5.1.15). Catalysed by methylenetetrahydrofolate dehydrogenase(NAD+) / 5,10-methenyltetrahydrofolate cyclohydrolase: mthfd2 (128599139).
3) 5,10-Methenyltetrahydrofolate <=> 10-Formyltetrahydrofolate. 5,10-Methenyltetrahydrofolate + H2O <=> 10-Formyltetrahydrofolate + H+ (R01655, EC 3.5.4.9). Catalysed by methylenetetrahydrofolate dehydrogenase (NADP+) / methenyltetrahydrofolate cyclohydrolase / formyltetrahydrofolate synthetase: mthfd1a, mthfd1b; methylenetetrahydrofolate dehydrogenase(NAD+) / 5,10-methenyltetrahydrofolate cyclohydrolase: mthfd2.
4) 10-Formyltetrahydrofolate <=> Tetrahydrofolate. Tetrahydrofolate + Formate + ATP <=> ADP + Orthophosphate + 10-Formyltetrahydrofolate (R00943, EC 6.3.4.3). Catalysed by methylenetetrahydrofolate dehydrogenase (NADP+) / methenyltetrahydrofolate cyclohydrolase / formyltetrahydrofolate synthetase: mthfd1a, mthfd1b; monofunctional C1-tetrahydrofolate synthase, mitochondrial: mthfd1l (128600917).

## Methionine degradation (module M00035, complete in this genome)
1) L-Methionine => S-Adenosyl-L-methionine. Orthophosphate + Diphosphate + S-Adenosyl-L-methionine <=> ATP + L-Methionine + H2O (R00177, EC 2.5.1.6). Catalysed by S-adenosylmethionine synthetase: mat2ab (128599123), mat1a (128605520), mat2aa (128620000), mat2al (128620710), mat2b (128622358).
2) S-Adenosyl-L-methionine => S-Adenosyl-L-homocysteine. S-Adenosyl-L-methionine + DNA cytosine <=> S-Adenosyl-L-homocysteine + 5-Methylcytosine in DNA (R04858, EC 2.1.1.37). Catalysed by DNA (cytosine-5)-methyltransferase 1: dnmt1 (128600532); DNA (cytosine-5)-methyltransferase 3: dnmt3ab (128612891), dnmt3aa (128618603).
3) S-Adenosyl-L-homocysteine => L-Homocysteine. S-Adenosyl-L-homocysteine + H2O <=> Adenosine + L-Homocysteine (R00192, EC 3.13.2.1). Catalysed by adenosylhomocysteinase: ahcyl1 (128607910), ahcyl2a (128611596), ahcy (128615653), ahcyl2b (128622982).
4) L-Serine + L-Homocysteine => L-Cystathionine. L-Serine + L-Homocysteine <=> L-Cystathionine + H2O (R01290, EC 4.2.1.22). Catalysed by cystathionine beta-synthase: cbsa (128601987), 128608454.

## Betaine biosynthesis, choline => betaine (module M00555, complete in this genome)
1) Choline => Betaine aldehyde. Choline + Acceptor <=> Betaine aldehyde + Reduced acceptor (R01025, EC 1.1.99.1). Catalysed by choline dehydrogenase: chdh (128607647).
2) Betaine aldehyde => Betaine. Betaine aldehyde + NAD+ + H2O <=> Betaine + NADH + 2 H+ (R02565, EC 1.2.1.8). Catalysed by aldehyde dehydrogenase family 7 member A1: aldh7a1 (128620112). Alternatively: Betaine aldehyde + NADP+ + H2O <=> Betaine + NADPH + 2 H+ (R02566, EC 1.2.1.8). Catalysed by aldehyde dehydrogenase family 7 member A1: aldh7a1.

## Betaine metabolism, animals, betaine => glycine (module M00974, complete in this genome)
1) Betaine => N,N-Dimethylglycine. Betaine + L-Homocysteine <=> N,N-Dimethylglycine + L-Methionine (R02821, EC 2.1.1.5). Catalysed by betaine-homocysteine S-methyltransferase: bhmt (128622897).
2) N,N-Dimethylglycine => Sarcosine. N,N-Dimethylglycine + Tetrahydrofolate + Electron-transferring flavoprotein <=> Sarcosine + 5,10-Methylenetetrahydrofolate + Reduced electron-transferring flavoprotein (R01565, EC 1.5.8.4). Catalysed by dimethylglycine dehydrogenase: dmgdh (128622543).
3) Sarcosine => Glycine. Sarcosine + Tetrahydrofolate + Electron-transferring flavoprotein <=> Glycine + 5,10-Methylenetetrahydrofolate + Reduced electron-transferring flavoprotein (R00611, EC 1.5.8.3). Catalysed by sarcosine dehydrogenase: 128620169, sardh (128620698).

## Further reactions
  L-Cystathionine => L-Cysteine. L-Cystathionine + H2O <=> L-Cysteine + Ammonia + 2-Oxobutanoate (R01001, EC 4.4.1.1). Catalysed by cystathionine gamma-lyase: 128614859.
  5-Methyltetrahydrofolate <=> Tetrahydrofolate. 5-Methyltetrahydrofolate + L-Homocysteine <=> Tetrahydrofolate + L-Methionine (R00946, EC 2.1.1.13). Catalysed by 5-methyltetrahydrofolate--homocysteine methyltransferase: mtr (128616953).
  Tetrahydrofolate <=> 5,10-Methylenetetrahydrofolate. [Protein]-S8-aminomethyldihydrolipoyllysine + Tetrahydrofolate <=> Dihydrolipoylprotein + 5,10-Methylenetetrahydrofolate + Ammonia (R04125, EC 2.1.2.10). Catalysed by glycine cleavage system T protein (aminomethyltransferase): amt (128608066).
  5,10-Methylenetetrahydrofolate => 5-Methyltetrahydrofolate. 5-Methyltetrahydrofolate + NADP+ <=> 5,10-Methylenetetrahydrofolate + NADPH + H+ (R01224, EC 1.5.1.53). Catalysed by methylenetetrahydrofolate reductase (NADPH): mthfr (128607571).
  5,10-Methylenetetrahydrofolate <=> Dihydrofolate. dUMP + 5,10-Methylenetetrahydrofolate <=> Dihydrofolate + dTMP (R02101, EC 2.1.1.45). Catalysed by thymidylate synthase: tyms (128609638).
  Dihydrofolate <=> Tetrahydrofolate. Tetrahydrofolate + NAD+ <=> Dihydrofolate + NADH + H+ (R00936, EC 1.5.1.3). Catalysed by dihydrofolate reductase: dhfr (128599096), zgc:153031 (128606609).
  Dihydrofolate <=> Tetrahydrofolate. Tetrahydrofolate + NADP+ <=> Dihydrofolate + NADPH + H+ (R00939, EC 1.5.1.3). Catalysed by dihydrofolate reductase: dhfr, zgc:153031.
  5,10-Methenyltetrahydrofolate => Folinic acid. Folinic acid <=> 5,10-Methenyltetrahydrofolate + H2O (R02300, EC 2.1.2.10). Catalysed by glycine cleavage system T protein (aminomethyltransferase): amt.
  Folinic acid => 5,10-Methenyltetrahydrofolate. ATP + Folinic acid + H+ <=> ADP + Orthophosphate + 5,10-Methenyltetrahydrofolate (R02301, EC 6.3.3.2). Catalysed by 5-formyltetrahydrofolate cyclo-ligase: mthfs (128613948).
  5,10-Methenyltetrahydrofolate <=> 5-Formiminotetrahydrofolate. 5-Formiminotetrahydrofolate + H+ <=> 5,10-Methenyltetrahydrofolate + Ammonia (R02302, EC 4.3.1.4). Catalysed by glutamate formiminotransferase / formiminotetrahydrofolate cyclodeaminase: ftcd (128603008).
  5-Formiminotetrahydrofolate <=> Tetrahydrofolate. 5-Formiminotetrahydrofolate + L-Glutamate <=> Tetrahydrofolate + N-Formimino-L-glutamate (R02287, EC 2.1.2.5). Catalysed by glutamate formiminotransferase / formiminotetrahydrofolate cyclodeaminase: ftcd.
  5,10-Methenyltetrahydrofolate => Tetrahydrofolate. 5'-Phosphoribosylglycinamide + 5,10-Methenyltetrahydrofolate + H2O <=> 5'-Phosphoribosyl-N-formylglycinamide + Tetrahydrofolate (R04326, EC 2.1.2.2). Catalysed by phosphoribosylamine--glycine ligase / phosphoribosylglycinamide formyltransferase / phosphoribosylformylglycinamidine cyclo-ligase: 128602443.
  Folinic acid => Tetrahydrofolate. Folinic acid + L-Glutamate <=> Tetrahydrofolate + N-Formyl-L-glutamate (R03189, EC 2.1.2.5). Catalysed by glutamate formiminotransferase / formiminotetrahydrofolate cyclodeaminase: ftcd.
  10-Formyltetrahydrofolate => Tetrahydrofolate. 10-Formyltetrahydrofolate + NADP+ + H2O <=> Tetrahydrofolate + CO2 + NADPH + H+ (R00941, EC 1.5.1.6). Catalysed by formyltetrahydrofolate dehydrogenase: aldh1l1 (128614746), aldh1l2 (128623462).
  10-Formyltetrahydrofolate <=> Tetrahydrofolate. 10-Formyltetrahydrofolate + 5'-Phosphoribosylglycinamide <=> Tetrahydrofolate + 5'-Phosphoribosyl-N-formylglycinamide (R04325, EC 2.1.2.2). Catalysed by phosphoribosylamine--glycine ligase / phosphoribosylglycinamide formyltransferase / phosphoribosylformylglycinamidine cyclo-ligase: 128602443.
  10-Formyltetrahydrofolate <=> Tetrahydrofolate. 10-Formyltetrahydrofolate + 1-(5'-Phosphoribosyl)-5-amino-4-imidazolecarboxamide <=> Tetrahydrofolate + 1-(5'-Phosphoribosyl)-5-formamido-4-imidazolecarboxamide (R04560, EC 2.1.2.3). Catalysed by phosphoribosylaminoimidazolecarboxamide formyltransferase / IMP cyclohydrolase: atic (128601728).
  Glycine + S-Adenosyl-L-methionine => Sarcosine + S-Adenosyl-L-homocysteine. S-Adenosyl-L-methionine + Glycine <=> S-Adenosyl-L-homocysteine + Sarcosine (R00367, EC 2.1.1.20). Catalysed by glycine N-methyltransferase: gnmt (128612581).
  L-Homocysteine => L-Methionine. S-Methyl-L-methionine + L-Homocysteine <=> 2 L-Methionine (R11063, EC 2.1.1.10). Catalysed by homocysteine S-methyltransferase: zgc:172121 (128614433).
  Folate => Tetrahydrofolate. Tetrahydrofolate + 2 NAD+ <=> Folate + 2 NADH + 2 H+ (R00937, EC 1.5.1.3). Catalysed by dihydrofolate reductase: dhfr, zgc:153031.
  Folate => Tetrahydrofolate. Tetrahydrofolate + 2 NADP+ <=> Folate + 2 NADPH + 2 H+ (R00940, EC 1.5.1.3). Catalysed by dihydrofolate reductase: dhfr, zgc:153031.
  Folate <=> Dihydrofolate. Dihydrofolate + NAD+ <=> Folate + NADH + H+ (R02235, EC 1.5.1.3). Catalysed by dihydrofolate reductase: dhfr, zgc:153031.
  Folate <=> Dihydrofolate. Dihydrofolate + NADP+ <=> Folate + NADPH + H+ (R02236, EC 1.5.1.3). Catalysed by dihydrofolate reductase: dhfr, zgc:153031.

## Other genes on the map
  gldc (128598935): glycine dehydrogenase (decarboxylating), mitochondrial [K00281; EC 1.4.4.2]
  dldh (128618515): dihydrolipoyl dehydrogenase, mitochondrial [K00382; EC 1.8.1.4]
  gcsha (128606438): glycine cleavage system protein H (aminomethyl carrier), a [K02437]
  gcshb (128614047): glycine cleavage system protein H (aminomethyl carrier), b [K02437]

## Modules complete in this genome
  Methionine degradation (M00035)
  C1-unit interconversion, eukaryotes (M00141)
  Cysteine biosynthesis, homocysteine + serine => cysteine (M00338)
  Betaine biosynthesis, choline => betaine (M00555)
  Glycine cleavage system (M00621)
  Betaine metabolism, animals, betaine => glycine (M00974)
